One subsystem of EMBL GEMs Aneurinibacillus thermoaerophilus L 420 91, a genome-scale metabolic model of Aneurinibacillus thermoaerophilus L 420 91: 4 reactions and 7 genes.
The model file names no subsystems; reactions are grouped by the subsystem or pathway that their identifiers have in BiGG, VMH, KEGG or MetaCyc, so a group may be only a fragment of its pathway.

1. Glycolate oxidase, EC 1.1.3.15
   Glycolate + O2 -> Glyoxylate + Hydrogen peroxide  (cytosol)
   Genes: K3F53_RS02745 or (WP_091260240.1 and WP_091260253.1 and WP_091260254.1)

2. Glyoxylate oxidase
   Glyoxylate + H2O + NAD+ -> 2 H+ + NADH + Oxalate  (cytosol)
   Genes: K3F53_RS14275 or K3F53_RS05820

3. Serine-glyoxilate aminotransferase, EC 2.6.1.45
   Glyoxylate + L-Serine <-> Glycine + Hydroxypyruvate  (cytosol)

4. Glycine oxidase, EC 1.4.3.19, 1.4.3.3
   Glycine + H2O + O2 -> Glyoxylate + Hydrogen peroxide + Ammonium  (cytosol)
   Genes: WP_091259828.1

Genes: K3F53_RS14275, K3F53_RS05820, K3F53_RS02745, WP_091260240.1, WP_091260253.1, WP_091260254.1, WP_091259828.1

Subsystem: Glyoxylate and dicarboxylate metabolism